A KEGG organism pathway
Organism: Sphingomonas melonis (Prokaryotes > Bacteria > Alphaproteobacteria > Sphingomonas)
The steps and any description are KEGG's general ones. This genome's genes are matched to them by orthology.

Reactions
- 2-Hydroxy-2,4-pentadienoate => 4-Hydroxy-2-oxopentanoate. 2-Hydroxy-2,4-pentadienoate + H2O <=> 4-Hydroxy-2-oxopentanoate (R02601, EC 4.2.1.80). Catalysed by 2-keto-4-pentenoate hydratase: BJP26_13435.
- 2-Hydroxymuconate <=> gamma-Oxalocrotonate (R03966, EC 5.3.2.6). Catalysed by 4-oxalocrotonate tautomerase: BJP26_06300.

This pathway is Dioxin degradation - Sphingomonas melonis.
KEGG pathway smy00621
Class: Metabolism > Xenobiotics biodegradation and metabolism
